Lipid metabolism > lipid A biosynthesis > 3-deoxy-D-manno-octulosonic acid (Kdo) transferase (KdtA)
Dioscorea dumetorum, MapMan bin assignment (PLAZA 5.0)

Identifier: 5.6.6
Parent bin: Lipid metabolism > lipid A biosynthesis

Genes assigned to this bin (5):
DDU698G0002, DDU873G0003, DDU879G0299, DDU697G0002, DDU698G0004
